Organism: Saezia sanguinis. Proteins placed by automatic annotation (unreviewed entries).

Sub-pathway: 7,8-diaminononanoate from 8-amino-7-oxononanoate (SAM route)
Step 1 of 1: adenosylmethionine--8-amino-7-oxononanoate transaminase (EC 2.6.1.62). Genes: bioA (CUZ56_02199, A0A433SBL0)
  (8S)-8-amino-7-oxononanoate + S-adenosyl-L-methionine = S-adenosyl-4-methylsulfanyl-2-oxobutanoate + (7R,8S)-7,8-diammoniononanoate [RHEA:16861]

Sub-pathway: biotin from 7,8-diaminononanoate
Step 1 of 2: dethiobiotin synthase (EC 6.3.3.3). Genes: bioD1 (CUZ56_02195, A0A433SBK6)
  (7R,8S)-7,8-diammoniononanoate + CO2 + ATP = (4R,5S)-dethiobiotin + ADP + phosphate + 3 H(+) [RHEA:15805]
  (7R,8S)-8-amino-7-(carboxyamino)nonanoate + ATP = (4R,5S)-dethiobiotin + ADP + phosphate + H(+) [RHEA:63684]
Step 2 of 2: biotin synthase (EC 2.8.1.6). Genes: bioB (CUZ56_02200, A0A433SBK9)
  (4R,5S)-dethiobiotin + (sulfur carrier)-SH + 2 reduced [2Fe-2S]-[ferredoxin] + 2 S-adenosyl-L-methionine = (sulfur carrier)-H + biotin + 2 5'-deoxyadenosine + 2 L-methionine + 2 oxidized [2Fe-2S]-[ferredoxin] [RHEA:22060]

Not placed at a step:
Member: malonyl-[acyl-carrier protein] O-methyltransferase (EC 2.1.1.197). Genes: bioC (CUZ56_02196, A0A433SBJ2)
  malonyl-[ACP] + S-adenosyl-L-methionine = malonyl-[ACP] methyl ester + S-adenosyl-L-homocysteine [RHEA:17105]

Pathway: biotin biosynthesis (cofactor biosynthesis) in Saezia sanguinis.
